Organism: Massilia violaceinigra. Proteins placed by automatic annotation (unreviewed entries).

Sub-pathway: (S)-tetrahydrodipicolinate from L-aspartate
Step 1 of 4: aspartate kinase (EC 2.7.2.4). Genes: CR152_27005 (A0A2D2DRZ8)
  L-aspartate + ATP = 4-phospho-L-aspartate + ADP [RHEA:23776]
Step 2 of 4: aspartate-semialdehyde dehydrogenase (EC 1.2.1.11). Genes: asd (CR152_16300, A0A2D2DLR1)
  L-aspartate 4-semialdehyde + phosphate + NADP(+) = 4-phospho-L-aspartate + NADPH + H(+) [RHEA:24284]
Step 3 of 4: 4-hydroxy-tetrahydrodipicolinate synthase (EC 4.3.3.7). Genes: dapA (CR152_15510, A0A2D2DLB1)
  L-aspartate 4-semialdehyde + pyruvate = (2S,4S)-4-hydroxy-2,3,4,5-tetrahydrodipicolinate + H2O + H(+) [RHEA:34171]

Sub-pathway: LL-2,6-diaminopimelate from (S)-tetrahydrodipicolinate (succinylase route)
Step 1 of 3: 2,3,4,5-tetrahydropyridine-2,6-dicarboxylate N-succinyltransferase (EC 2.3.1.117). Genes: dapD (CR152_18165, A0A2D2DMM9)
  (S)-2,3,4,5-tetrahydrodipicolinate + succinyl-CoA + H2O = (S)-2-succinylamino-6-oxoheptanedioate + CoA [RHEA:17325]
Step 3 of 3: succinyl-diaminopimelate desuccinylase (EC 3.5.1.18). Genes: dapE (CR152_18150, A0A2D2DMN6)
  N-succinyl-(2S,6S)-2,6-diaminopimelate + H2O = (2S,6S)-2,6-diaminopimelate + succinate [RHEA:22608]

Sub-pathway: DL-2,6-diaminopimelate from LL-2,6-diaminopimelate
Step 1 of 1: diaminopimelate epimerase (EC 5.1.1.7). Genes: dapF (CR152_03480, A0A2D2DFC1)
  (2S,6S)-2,6-diaminopimelate = meso-2,6-diaminopimelate [RHEA:15393]

Sub-pathway: L-lysine from DL-2,6-diaminopimelate
Step 1 of 1: diaminopimelate decarboxylase (EC 4.1.1.20). Genes: lysA (CR152_04540, A0A2D2DFX1)
  meso-2,6-diaminopimelate + H(+) = L-lysine + CO2 [RHEA:15101]

Pathway: L-lysine biosynthesis via DAP pathway (amino-acid biosynthesis) in Massilia violaceinigra.
